proanthocyanidin biosynthesis from flavanols

Organism: Oryza sativa japonica Nipponbare
Source: RiceCyc 3.0 (computationally predicted pathway/genome database)

Identifier: PWY-641
Pathway class: Proanthocyanidins
Linked pathways: leucocyanidin -> leucopelargonidin and leucocyanidin biosynthesis; leucopelargonidin -> leucopelargonidin and leucocyanidin biosynthesis
Expected taxonomic range: Tracheophyta
Evidence: computational

Reactions in order:
1. leucopelargonidin + NADPH => afzelechin + NADP+ + H2O (EC 1.17.1.3; RXN-1481)
   enzyme: leucoanthocyanidin reductase, putative, encoded by LOC_Os03g15360.1 (LOC_OS03G15360.1)
2. leucocyanidin + NADPH => 2,3-trans-catechin + NADP+ + H2O (EC 1.17.1.3; RXN-1484)
   enzyme: leucoanthocyanidin reductase, putative, encoded by LOC_Os03g15360.1 (LOC_OS03G15360.1)
3. afzelechin + 2,3-trans-catechin => 2,3-cis-proanthocyanidin (RXN-1485)
   no enzyme is linked to this step in the database
   follows step 1

Genes (1): LOC_Os03g15360.1
